Chromatin organisation > post-translational histone modification > histone lysine methylation > class-I histone methyltransferase activities > PRC2 histone methylation complex > associated protein factors > chromatin-silencing modulator (BLI)
Cardamine hirsuta, MapMan bin assignment (PLAZA 5.0)

Identifier: 12.3.3.2.1.2.3
Parent bin: Chromatin organisation > post-translational histone modification > histone lysine methylation > class-I histone methyltransferase activities > PRC2 histone methylation complex > associated protein factors

Genes assigned to this bin (1):
- CARHR100260
